Starch and sucrose metabolism in Butyricimonas faecalis
Subsystem of 2093856.3 (emmamglass/ProbioticsAndWomensHealth), a genome-scale metabolic model of Butyricimonas faecalis. It holds 7 reactions and 11 genes.
The model file names no subsystems; reactions are grouped by the subsystem or pathway that their identifiers have in BiGG, VMH, KEGG or MetaCyc, so a group may be only a fragment of its pathway.
The model names genes by KEGG entries, such as buy:D8S85_07650. These are probably homologs, not this organism's own genes.

1. Udp-Glucuronate Decarboxylase, EC 4.1.1.35
   H+ + UDPglucuronate => UDP-xylose + CO2  (cytosol)
   Genes: buy:D8S85_07650

2. UDP glucuronic epimerase, EC 5.1.3.6
   UDPglucuronate <=> UDPgalacturonate  (cytosol)
   Genes: ddh:Desde_1736 or buy:D8S85_20040 or buy:D8S85_10365

3. D-Glucoside glucohydrolase, EC 3.2.1.21
   D-Glucoside + H2O <=> ROH + D-Glucose  (cytosol)
   Genes: bfs:BF9343_2818 or boa:Bovatus_02460 or buy:D8S85_09470

4. Cellobiose Glucohydrolase, EC 3.2.1.21
   CELB + H2O <=> 2 beta-D-Glucose  (cytosol)
   Genes: bfs:BF9343_2818 or boa:Bovatus_02460 or buy:D8S85_09470

5. Hexokinase, EC 2.7.1.1, 2.7.1.4
   FRUCTOSE + ATP <=> ADP + H+ + 6-O-phosphonato-beta-D-fructofuranose  (cytosol)
   Genes: buy:D8S85_19845

6. beta-D-Glucose 1-phosphate 1,6-phosphomutase, EC 5.4.2.6
   beta-D-Glucose 1-phosphate <=> beta-D-Glucose 6-phosphate  (cytosol)
   Genes: bvu:BVU_2745

7. 1,4-alpha-D-Glucan:orthophosphate alpha-D-glucosyltransferase, EC 2.4.1.1
   Amylose + Glucose-1-phosphate <=> Phosphate + Starch  (cytosol)
   Genes: osp:Odosp_0296 or mhi:Mhar_1198

Genes: buy:D8S85_07650, ddh:Desde_1736, buy:D8S85_20040, buy:D8S85_10365, bfs:BF9343_2818, boa:Bovatus_02460, buy:D8S85_09470, buy:D8S85_19845, bvu:BVU_2745, osp:Odosp_0296, mhi:Mhar_1198